EMBL GEMs Halothiobacillus neapolitanus c2: Methylglyoxal Metabolism
Organism: Halothiobacillus neapolitanus c2
4 reactions and 5 genes.
The model file names no subsystems; reactions are grouped by the subsystem or pathway that their identifiers have in BiGG, VMH, KEGG or MetaCyc, so a group may be only a fragment of its pathway.

1. Methylglyoxal synthase (MGSA), EC 4.2.3.3
   Dihydroxyacetone phosphate -> Methylglyoxal + Phosphate  (cytosol)
   Genes: none (spontaneous)

2. Aldose reductase (methylglyoxal) (ALR2), EC 1.1.1.-
   H+ + Methylglyoxal + NADPH -> Acetol + NADP+  (cytosol)
   Genes: WP_049772483.1

3. Lactoylglutathione lyase (LGTHL), EC 4.4.1.5
   Reduced glutathione + Methylglyoxal -> (R)-S-Lactoylglutathione  (cytosol)
   Genes: WP_012824375.1 or WP_041600319.1

4. Hydroxyacylglutathione hydrolase (GLYOX), EC 3.1.2.6
   H2O + (R)-S-Lactoylglutathione -> Reduced glutathione + H+ + D-Lactate  (cytosol)
   Genes: WP_012823196.1 or WP_012824436.1